Gut microbiome atlas model msp_1083: Tyrosine metabolism
Organism: unclassified Alistipes (metagenomic species pangenome msp_1083)
6 reactions.
The model file names no subsystems; reactions are grouped by the subsystem or pathway that their identifiers have in BiGG, VMH, KEGG or MetaCyc, so a group may be only a fragment of its pathway.

1. 3-Fumarylpyruvate acylhydrolase, EC 3.7.1.5
   H2O + 3-Fumarylpyruvate => Pyruvate + H+ + Fumarate  (cytosol)

2. 4-Hydroxyphenylacetate:CoA ligase (AMP-forming), EC 6.2.1.30, 6.2.1.-
   ATP + CoA + H+ + 4-Hydroxyphenylacetate => PPi + AMP + 4-Hydroxyphenylacetyl-CoA  (cytosol)

3. 5-carboxymethyl-2-hydroxymuconic-semialdehyde:NAD+ oxidoreductase, EC 1.2.1.45, 1.2.1.60
   H2O + NAD + 5-Carboxymethyl-2-hydroxymuconic semialdehyde => NADH + 2 H+ + 5-Carboxymethyl-2-hydroxymuconate  (cytosol)

4. 5-Carboxymethyl-2-hydroxymuconate, EC 5.3.3.10
   5-Carboxymethyl-2-hydroxymuconate => 5-Carboxy-2-oxohept-3-enedioate  (cytosol)

5. 5-Carboxymethyl-2-hydroxymuconic-semialdehyde:NADP+ oxidoreductase, EC 1.2.1.45
   H2O + NADP + 5-Carboxymethyl-2-hydroxymuconic semialdehyde => NADPH + 2 H+ + 5-Carboxymethyl-2-hydroxymuconate  (cytosol)

6. 3,4-Dihydroxyphenylethyleneglycol:NAD+ oxidoreductase, EC 1.1.1.1
   NADH + H+ + 3,4-Dihydroxymandelaldehyde => NAD + 3,4-Dihydroxyphenylethyleneglycol  (cytosol)